Phosphonate and phosphinate metabolism in Francisella noatunensis subsp. orientalis (strain Toba 04)
Subsystem of Path2Models BMID000000142311, a genome-scale metabolic model of Francisella noatunensis subsp. orientalis (strain Toba 04). It holds 1 reaction and 1 gene.
The model assigns no subsystems; reactions are grouped by the KEGG pathway of their KEGG reaction, so a group may be only a fragment of its pathway. Arrows are two-way because the pipeline did not curate directions.

- H2O + hydrogen phosphonatoacetate(2-) ⇌ H(+) + acetate + phosphate in the intracellular. Phosphonoacetate phosphonohydrolase (EC 3.11.1.2), encoded by OOM_1033. KEGG R00318.